Organism: Falsiroseomonas algicola. Proteins placed by automatic annotation (unreviewed entries).

Member: anhydro-N-acetylmuramic acid kinase (EC 2.7.1.170). Genes: anmK (G3576_21430, A0A6M1LQC1)
  1,6-anhydro-N-acetyl-beta-muramate + ATP + H2O = N-acetyl-D-muramate 6-phosphate + ADP + H(+) [RHEA:24952]

Pathway: 1,6-anhydro-N-acetylmuramate degradation (amino-sugar metabolism) in Falsiroseomonas algicola.
